IMP biosynthesis via de novo pathway in Buchnera aphidicola (Stegophylla sp.)

Class: Purine metabolism. Proteins placed by automatic annotation (unreviewed entries).

Sub-pathway: 5-amino-1-(5-phospho-D-ribosyl)imidazole-4-carboxamide from 5-amino-1-(5-phospho-D-ribosyl)imidazole-4-carboxylate
Step 2 of 2: adenylosuccinate lyase (EC 4.3.2.2). Genes: D9V79_00845 (A0A4D6YL32)
  N(6)-(1,2-dicarboxyethyl)-AMP = fumarate + AMP [RHEA:16853]
  (2S)-2-[5-amino-1-(5-phospho-beta-D-ribosyl)imidazole-4-carboxamido]succinate = 5-amino-1-(5-phospho-beta-D-ribosyl)imidazole-4-carboxamide + fumarate [RHEA:23920]

Sub-pathway: IMP from 5-formamido-1-(5-phospho-D-ribosyl)imidazole-4-carboxamide
Step 1 of 1: IMP cyclohydrolase (EC 3.5.4.10); phosphoribosylaminoimidazolecarboxamide formyltransferase (EC 2.1.2.3). Genes: purH (D9V79_00120, A0A4D6Y971)
  IMP + H2O = 5-formamido-1-(5-phospho-D-ribosyl)imidazole-4-carboxamide [RHEA:18445]
  (6R)-10-formyltetrahydrofolate + 5-amino-1-(5-phospho-beta-D-ribosyl)imidazole-4-carboxamide = 5-formamido-1-(5-phospho-D-ribosyl)imidazole-4-carboxamide + (6S)-5,6,7,8-tetrahydrofolate [RHEA:22192]
